Organism: Olea europaea
Source: MapMan bin assignment (PLAZA 5.0)

Subgroup 1 (3):
Oeu021033.1, Oeu028836.1, Oeu036946.1

Subgroup 2 (3):
Oeu043225.1, Oeu051906.1, Oeu063903.1

Subgroup 3 (13):
Oeu016212.1, Oeu016215.1, Oeu001620.1, Oeu003284.1, Oeu039568.1, Oeu040639.1, Oeu050754.1, Oeu039566.1, Oeu004872.1, Oeu003298.1, Oeu044014.1, Oeu050774.1, Oeu032189.1

Subgroup 4 (6):
Oeu009200.1, Oeu012402.1, Oeu027480.1, Oeu033850.2, Oeu037563.1, Oeu052764.1

MapMan bin: Lipid metabolism > lipid degradation > phospholipase activities > phospholipase A2 activities
Identifier: 5.7.2.2
Parent bin: Lipid metabolism > lipid degradation > phospholipase activities
Child terms with annotated genes: Lipid metabolism > lipid degradation > phospholipase activities > phospholipase A2 activities > phospholipase A2 (sPLA2) (3); Lipid metabolism > lipid degradation > phospholipase activities > phospholipase A2 activities > phospholipase A2 (pPLA2-I) (3); Lipid metabolism > lipid degradation > phospholipase activities > phospholipase A2 activities > phospholipase A2 (pPLA2-II) (13); Lipid metabolism > lipid degradation > phospholipase activities > phospholipase A2 activities > phospholipase A2 (pPLA2-III) (6)
